One subsystem of 9541 (GEMsforTrophicLevels), a genome-scale metabolic model of Macaca fascicularis: 34 reactions and 10 genes.

1. HMR_2117, EC 1.14.13.-
   H+ + NADPH + O2 + vitamin D3 => calcidiol + H2O + NADP+  (mitochondria)
   Genes: CYP27A1 or ENSMFAG00000044389
   Evidence: PMID 7937829

2. HMR_2130, EC 1.14.13.-
   23s,25-dihydroxyvitamin D3 + H2O + NADP+ <=> calcidiol + H+ + NADPH + O2  (mitochondria)
   Genes: CYP4V2 or ENSMFAG00000044389 or COQ6
   Evidence: PMID 11012668

3. HMR_2138, EC 1.14.13.126
   calcidiol + H+ + NADPH + O2 => (24R)-24,25-dihydroxycalciol + H2O + NADP+  (mitochondria)
   Genes: CYP24A1
   Evidence: PMID 12466393, 12485911

4. HMR_2140, EC 1.14.13.126
   (24R)-24,25-dihydroxycalciol + H+ + NADH + O2 => calcitetrol + H2O + NAD+  (mitochondria)
   Genes: CYP24A1

5. HMR_2143, EC 1.14.13.-
   calcitetrol + H+ + NADPH + O2 => 24-oxo-1alpha,25-dihydroxyvitamin D3 + 2 H2O + NADP+  (mitochondria)
   Genes: CYP4V2 or ENSMFAG00000044389 or COQ6

6. HMR_2145, EC 1.14.13.-
   24-oxo-1alpha,25-dihydroxyvitamin D3 + H+ + NADPH + O2 => 24-oxo-1alpha,23,25-trihydroxyvitamin D3 + H2O + NADP+  (mitochondria)
   Genes: CYP4V2 or ENSMFAG00000044389 or COQ6
   Evidence: PMID 11012668

7. HMR_8006
   (24R)-24,25-dihydroxycalciol + H+ + NADPH + O2 => calcitetrol + H2O + NADP+  (mitochondria)

8. RE1309, EC 3.4.24.16
   (24R)-24,25-dihydroxycalciol + H+ + NADH + O2 => 23S,25,26-trihydroxyvitamin D3 + H2O + NAD+  (mitochondria)
   Genes: CYP24A1
   Evidence: PMID 11012668

9. HMR_2134, EC 1.14.13.-
   23S,25,26-trihydroxyvitamin D3 + O2 => 25-hydroxyvitamin D3-26,23-lactol + H2O2  (mitochondria)
   Genes: CYP4V2 or ENSMFAG00000044389 or COQ6
   Evidence: PMID 11012668

10. HMR_2136, EC 1.14.13.-
   25-hydroxyvitamin D3-26,23-lactol + O2 => 25-hydroxyvitamin D3-26,23-lactone + H2O2  (mitochondria)
   Genes: CYP4V2 or ENSMFAG00000044389 or COQ6
   Evidence: PMID 11012668

11. HMR_8008
   calcidiol + H+ + NADPH + O2 => calcitriol + H2O + NADP+  (mitochondria)
   Genes: CYP27B1 and CUBN and GC and LRP2

12. HMR_2132, EC 1.14.13.-
   23s,25-dihydroxyvitamin D3 + H+ + NADH + O2 => 23S,25,26-trihydroxyvitamin D3 + H2O + NAD+  (mitochondria)
   Genes: CYP4V2 or ENSMFAG00000044389 or COQ6
   Evidence: PMID 11012668

13. HMR_7996, EC 1.14.13.15
   H+ + NADPH + O2 + vitamin D2 => 25-hydroxyvitamin D2 + H2O + NADP+  (mitochondria)
   Genes: CYP27A1

14. HMR_7999, EC 1.14.13.126
   25-hydroxyvitamin D2 + H+ + NADPH + O2 => 24R,25-dihyoxyvitamin D2 + H2O + NADP+  (mitochondria)
   Genes: CYP24A1

15. HMR_8003
   24R,25-dihyoxyvitamin D2 + H+ + NADPH + O2 => 1-alpha,24R,25-trihydroxyvitamin D2 + H2O + NADP+  (mitochondria)

16. HMR_8004
   25-hydroxyvitamin D2 + H+ + NADPH + O2 => 1-alpha,25-dihydroxyvitamin D2 + H2O + NADP+  (mitochondria)
   Genes: CYP27B1 and CUBN and GC and LRP2

17. HMR_8005
   1-alpha,25-dihydroxyvitamin D2 + H+ + NADPH + O2 => 1-alpha,24R,25-trihydroxyvitamin D2 + H2O + NADP+  (mitochondria)

18. HMR_8012
   lumisterol 3 <=> previtamin D3  (cytosol)

19. HMR_8011
   previtamin D3 <=> provitamin D3  (cytosol)

20. HMR 2114
   provitamin D3 => vitamin D3  (cytosol)

21. HMR_2115, EC 1.14.13.159
   H+ + NADPH + O2 + vitamin D3 => calcidiol + H2O + NADP+  (cytosol)
   Genes: CYP2R1
   Evidence: PMID 15465040, 7937829

22. HMR_2118, EC 1.14.13.13
   calcidiol + H+ + NADPH + O2 => calcitriol + H2O + NADP+  (cytosol)
   Genes: CYP27B1 and CUBN and GC and LRP2
   Evidence: PMID 11856765, 12855575

23. HMR_2129, EC 1.14.13.-
   calcidiol + H+ + NADPH + O2 => 23s,25-dihydroxyvitamin D3 + H2O + NADP+  (cytosol)
   Genes: CYP4V2 or ENSMFAG00000044389 or COQ6
   Evidence: PMID 11012668

24. HMR_2131, EC 1.14.13.-
   23s,25-dihydroxyvitamin D3 + H+ + NADH + O2 => 23S,25,26-trihydroxyvitamin D3 + H2O + NAD+  (cytosol)
   Genes: CYP4V2 or ENSMFAG00000044389 or COQ6
   Evidence: PMID 11012668

25. HMR_2133, EC 1.14.13.-
   23S,25,26-trihydroxyvitamin D3 + O2 => 25-hydroxyvitamin D3-26,23-lactol + H2O2  (cytosol)
   Genes: CYP4V2 or ENSMFAG00000044389 or COQ6
   Evidence: PMID 11012668

26. HMR_2135, EC 1.14.13.-
   25-hydroxyvitamin D3-26,23-lactol + O2 => 25-hydroxyvitamin D3-26,23-lactone + H2O2  (cytosol)
   Genes: CYP4V2 or ENSMFAG00000044389 or COQ6
   Evidence: PMID 11012668

27. HMR_2137, EC 1.14.13.126
   calcidiol + H+ + NADPH + O2 => (24R)-24,25-dihydroxycalciol + H2O + NADP+  (cytosol)
   Genes: CYP24A1
   Evidence: PMID 12466393, 12485911

28. HMR_2139, EC 1.14.13.126
   (24R)-24,25-dihydroxycalciol + H+ + NADH + O2 => calcitetrol + H2O + NAD+  (cytosol)
   Genes: CYP24A1

29. HMR_2142, EC 1.14.13.-
   calcitetrol + H+ + NADPH + O2 => 24-oxo-1alpha,25-dihydroxyvitamin D3 + 2 H2O + NADP+  (cytosol)
   Genes: CYP4V2 or ENSMFAG00000044389 or COQ6

30. HMR_2144, EC 1.14.13.-
   24-oxo-1alpha,25-dihydroxyvitamin D3 + H+ + NADPH + O2 => 24-oxo-1alpha,23,25-trihydroxyvitamin D3 + H2O + NADP+  (cytosol)
   Genes: CYP4V2 or ENSMFAG00000044389 or COQ6
   Evidence: PMID 11012668

31. HMR_8014
   previtamin D3 <=> vitamin D3  (cytosol)

32. HMR_8013
   previtamin D3 <=> tachysterol 3  (cytosol)

33. RE3144, EC 2.3.1.16
   NADPH + O2 + 24,25,26,27-Tetranor-23-Oxo-Hydroxyvitamin D3 => calcitroic acid + H2O + NADP+  (cytosol)
   Evidence: PMID 11012668

34. RE3144
   NADPH + O2 + 24,25,26,27-Tetranor-23-Oxo-Hydroxyvitamin D3 => calcitroic acid + H2O + NADP+  (mitochondria)
   Genes: CYP24A1
   Evidence: PMID 11012668

Subsystem: Vitamin D metabolism